A KEGG organism pathway
Organism: Planctopirus ephydatiae (Prokaryotes > Bacteria > Planctomycetota > Planctopirus)
Derived from the reference map by orthology, which does not show that the pathway is active here.

[Reaction sequence 1]
Step 1: 5-Phospho-alpha-D-ribose 1-diphosphate <=> 1-(5-Phospho-D-ribosyl)-ATP. 1-(5-Phospho-D-ribosyl)-ATP + Diphosphate <=> ATP + 5-Phospho-alpha-D-ribose 1-diphosphate (R01071, EC 2.4.2.17). Catalysed by ATP phosphoribosyltransferase: hisG (Spb1_31090).
Step 2: 1-(5-Phospho-D-ribosyl)-ATP => Phosphoribosyl-AMP. 1-(5-Phospho-D-ribosyl)-ATP + H2O <=> Phosphoribosyl-AMP + Diphosphate (R04035, EC 3.6.1.31). Catalysed by phosphoribosyl-ATP pyrophosphohydrolase: Spb1_23670.
Step 3: Phosphoribosyl-AMP => 5-(5-Phospho-D-ribosylaminoformimino)-1-(5-phosphoribosyl)-imidazole-4-carboxamide. Phosphoribosyl-AMP + H2O <=> 5-(5-Phospho-D-ribosylaminoformimino)-1-(5-phosphoribosyl)-imidazole-4-carboxamide (R04037, EC 3.5.4.19). Catalysed by phosphoribosyl-AMP cyclohydrolase: Spb1_31080.
Step 4: 5-(5-Phospho-D-ribosylaminoformimino)-1-(5-phosphoribosyl)-imidazole-4-carboxamide <=> N-(5'-Phospho-D-1'-ribulosylformimino)-5-amino-1-(5''-phospho-D-ribosyl)-4-imidazolecarboxamide (R04640, EC 5.3.1.16). Catalysed by phosphoribosylformimino-5-aminoimidazole carboxamide ribotide isomerase: hisA (Spb1_28980); phosphoribosyl isomerase A: Spb1_09010.
Step 5: N-(5'-Phospho-D-1'-ribulosylformimino)-5-amino-1-(5''-phospho-D-ribosyl)-4-imidazolecarboxamide => D-erythro-1-(Imidazol-4-yl)glycerol 3-phosphate. N-(5'-Phospho-D-1'-ribulosylformimino)-5-amino-1-(5''-phospho-D-ribosyl)-4-imidazolecarboxamide + L-Glutamine <=> D-erythro-1-(Imidazol-4-yl)glycerol 3-phosphate + 1-(5'-Phosphoribosyl)-5-amino-4-imidazolecarboxamide + L-Glutamate (R04558, EC 4.3.2.10). Catalysed by imidazole glycerol-phosphate synthase subunit HisF: hisF (Spb1_35890); imidazole glycerol-phosphate synthase subunit HisH: hisH1 (Spb1_28990).
Step 6: D-erythro-1-(Imidazol-4-yl)glycerol 3-phosphate => 3-(Imidazol-4-yl)-2-oxopropyl phosphate. D-erythro-1-(Imidazol-4-yl)glycerol 3-phosphate <=> 3-(Imidazol-4-yl)-2-oxopropyl phosphate + H2O (R03457, EC 4.2.1.19). Catalysed by imidazoleglycerol-phosphate dehydratase: hisB (Spb1_00040).
Step 7: 3-(Imidazol-4-yl)-2-oxopropyl phosphate <=> L-Histidinol phosphate. L-Histidinol phosphate + 2-Oxoglutarate <=> 3-(Imidazol-4-yl)-2-oxopropyl phosphate + L-Glutamate (R03243, EC 2.6.1.9). Catalysed by histidinol-phosphate aminotransferase: hisC (Spb1_00050).
Step 8: L-Histidinol phosphate => L-Histidinol. L-Histidinol phosphate + H2O <=> L-Histidinol + Orthophosphate (R03013, EC 3.1.3.15). Catalysed by histidinol-phosphatase: hisN (Spb1_30810).
Step 9: L-Histidinol => L-Histidinal. L-Histidinol + NAD+ <=> L-Histidinal + NADH + H+ (R03012, EC 1.1.1.23). Catalysed by histidinol dehydrogenase: hisD (Spb1_29450).
Step 10: L-Histidinal => L-Histidine. L-Histidinal + H2O + NAD+ <=> L-Histidine + NADH + H+ (R01163, EC 1.1.1.23). Catalysed by histidinol dehydrogenase: hisD.

[Further reactions]
  Imidazole-4-acetaldehyde => Imidazole-4-acetate. Imidazole-4-acetaldehyde + NAD+ + H2O <=> Imidazole-4-acetate + NADH + H+ (R04065, EC 1.2.1.3). Catalysed by aldehyde dehydrogenase (NAD+): betB (Spb1_27110).

[Compounds on the reference map, across all species]
L-Glutamate; 2-Oxoglutarate; L-Aspartate; 5-Phospho-alpha-D-ribose 1-diphosphate; L-Histidine; Carnosine; Histamine; N-Formimino-L-glutamate; Urocanate; L-Histidinol; N-Formyl-L-aspartate; N-Formyl-L-glutamate; L-Histidinol phosphate; N(pi)-Methyl-L-histidine; beta-Alanyl-N(pi)-methyl-L-histidine; 3-(Imidazol-4-yl)-2-oxopropyl phosphate; L-Histidinal; 1-(5-Phospho-D-ribosyl)-ATP; Phosphoribosyl-AMP; Imidazole-4-acetate; Imidazol-5-yl-pyruvate; N-Formimino-L-aspartate; 4-Imidazolone-5-propanoate; 1-(5-Phosphoribosyl)imidazole-4-acetate; D-erythro-1-(Imidazol-4-yl)glycerol 3-phosphate; 1-(5'-Phosphoribosyl)-5-amino-4-imidazolecarboxamide; 5-(5-Phospho-D-ribosylaminoformimino)-1-(5-phosphoribosyl)-imidazole-4-carboxamide; N-(5'-Phospho-D-1'-ribulosylformimino)-5-amino-1-(5''-phospho-D-ribosyl)-4-imidazolecarboxamide; N-Methylhistamine; Imidazole-4-acetaldehyde; (1-Ribosylimidazole)-4-acetate; 4-Imidazolone-5-acetate; 4-(beta-Acetylaminoethyl)imidazole; Hydantoin-5-propionate; Imidazole lactate; Ergothioneine; Thiourocanic acid; 4-Oxoglutaramate; Hercynine; Methylimidazole acetaldehyde; Methylimidazoleacetic acid; N-Carbamyl-L-glutamate; Isoglutamine; Formylisoglutamine; Dihydrourocanate; S-(Hercyn-2-yl)-L-cysteine S-oxide; gamma-L-Glutamyl-S-(hercyn-2-yl)-L-cysteine S-oxide

This pathway is Histidine metabolism - Planctopirus ephydatiae.
KEGG pathway peh00340
Class: Metabolism > Amino acid metabolism

[Modules complete in this genome]
  Histidine biosynthesis, PRPP => histidine (M00026)

[Related pathways]
  Pentose phosphate pathway; Purine metabolism; Alanine, aspartate and glutamate metabolism
